Glycerol degradation via glycerol kinase pathway in Saccharopolyspora elongata

Class: Polyol metabolism. Proteins placed by automatic annotation (unreviewed entries).

Sub-pathway: sn-glycerol 3-phosphate from glycerol
Step 1 of 1: glycerol kinase (EC 2.7.1.30). Genes: glpK (E1288_14685, A0A4R4Z242)
  glycerol + ATP = sn-glycerol 3-phosphate + ADP + H(+) [RHEA:21644]
